# One carbon pool by folate - Coffea arabica (coffee)
KEGG pathway carb00670
Organism: Coffea arabica (coffee) (Eukaryotes > Plants > Eudicots > Madder family)
Projected from a reference pathway through KEGG orthologs, so not all of it need apply to this organism.
Only part of this genome's gene assignments is listed here.
Class: Metabolism > Metabolism of cofactors and vitamins

[Reactions]
Tetrahydrofolate <=> 5,10-Methylenetetrahydrofolate. [Protein]-S8-aminomethyldihydrolipoyllysine + Tetrahydrofolate <=> Dihydrolipoylprotein + 5,10-Methylenetetrahydrofolate + Ammonia (R04125, EC 2.1.2.10). Catalysed by glycine cleavage system T protein (aminomethyltransferase): 113708606.
5,10-Methenyltetrahydrofolate => Folinic acid. Folinic acid <=> 5,10-Methenyltetrahydrofolate + H2O (R02300, EC 2.1.2.10). Catalysed by glycine cleavage system T protein (aminomethyltransferase): 113708606.
